Dimethylallyl diphosphate biosynthesis in Pseudonocardia bannensis

Class: Isoprenoid biosynthesis. Proteins placed by automatic annotation (unreviewed entries).

Sub-pathway: dimethylallyl diphosphate from (2E)-4-hydroxy-3-methylbutenyl diphosphate
Step 1 of 1: 4-hydroxy-3-methylbut-2-enyl diphosphate reductase (EC 1.17.7.4). Genes: ispH (HF519_08080, A0A848DG79)
  dimethylallyl diphosphate + 2 oxidized [2Fe-2S]-[ferredoxin] + H2O = (2E)-4-hydroxy-3-methylbut-2-enyl diphosphate + 2 reduced [2Fe-2S]-[ferredoxin] + 2 H(+) [RHEA:24825]
  isopentenyl diphosphate + 2 oxidized [2Fe-2S]-[ferredoxin] + H2O = (2E)-4-hydroxy-3-methylbut-2-enyl diphosphate + 2 reduced [2Fe-2S]-[ferredoxin] + 2 H(+) [RHEA:24488]
